# Cell cycle organisation > mitosis and meiosis

Organism: Capsicum annuum
Source: MapMan bin assignment (PLAZA 5.0)

Cell cycle organisation > mitosis and meiosis > chromatin condensation (11):
- CAN.G206.153
- CAN.G222.54
- CAN.G278.12
- CAN.G290.10
- CAN.G48.39
- CAN.G484.37
- CAN.G484.49
- CAN.G574.39
- CAN.G574.40
- CAN.G641.74
- CAN.G691.4

Cell cycle organisation > mitosis and meiosis > chromosome segregation (30):
- CAN.G1110.1
- CAN.G1330.18
- CAN.G1352.14
- CAN.G1509.1
- CAN.G1882.3
- CAN.G1972.1
- CAN.G2022.1
- CAN.G209.29
- CAN.G321.48
- CAN.G338.4
- CAN.G397.44
- CAN.G397.59
- CAN.G438.10
- CAN.G438.52
- CAN.G449.35
- CAN.G484.36
- CAN.G492.1
- CAN.G532.80
- CAN.G564.4
- CAN.G623.12
- CAN.G65.122
- CAN.G676.48
- CAN.G732.25
- CAN.G7551.1
- CAN.G861.28
- CAN.G97.37
- CAN.G982.14
- CAN.G986.29
- CAN.G988.4
- CAN.G993.37

Cell cycle organisation > mitosis and meiosis > metaphase to anaphase transition (13):
- CAN.G3149.1
- CAN.G853.25
- CAN.G1181.24
- CAN.G348.3
- CAN.G303.59
- CAN.G443.5
- CAN.G165.27
- CAN.G1335.16
- CAN.G128.30
- CAN.G633.3
- CAN.G53.17
- CAN.G223.20
- CAN.G1193.3

Cell cycle organisation > mitosis and meiosis > sister chromatid separation (34):
CAN.G855.52, CAN.G13.21, CAN.G1490.6, CAN.G1396.9, CAN.G61.23, CAN.G771.28, CAN.G546.40, CAN.G1393.14, CAN.G19.13, CAN.G1432.18, CAN.G694.42, CAN.G1500.6, CAN.G1001.50, CAN.G1627.12, CAN.G381.1, CAN.G2071.3, CAN.G407.60, CAN.G65.229, CAN.G199.62, CAN.G407.58, CAN.G1330.25, CAN.G1352.21, CAN.G855.51, CAN.G170.93, CAN.G691.14,
CAN.G1156.22, CAN.G392.3, CAN.G473.78, CAN.G459.30, CAN.G209.32, CAN.G275.14, CAN.G61.21, CAN.G227.11, CAN.G761.19

Cell cycle organisation > mitosis and meiosis > meiotic recombination (69):
CAN.G3484.1, CAN.G473.94, CAN.G989.5, CAN.G394.18, CAN.G824.3, CAN.G160.33, CAN.G410.46, CAN.G1468.3, CAN.G308.33, CAN.G163.2, CAN.G929.21, CAN.G397.4, CAN.G804.4, CAN.G798.21, CAN.G303.58, CAN.G407.108, CAN.G1568.1, CAN.G1427.10, CAN.G1227.18, CAN.G913.2, CAN.G222.78, CAN.G490.30, CAN.G242.7, CAN.G1227.20, CAN.G1274.25,
CAN.G1228.20, CAN.G710.49, CAN.G1241.4, CAN.G884.17, CAN.G648.11, CAN.G1164.26, CAN.G781.41, CAN.G179.30, CAN.G706.23, CAN.G170.124, CAN.G2034.2, CAN.G989.4, CAN.G148.16, CAN.G1435.9, CAN.G656.28, CAN.G128.111, CAN.G1076.10, CAN.G337.9, CAN.G1484.1, CAN.G1799.14, CAN.G295.12, CAN.G765.38, CAN.G259.2, CAN.G170.53, CAN.G860.4,
CAN.G101.20, CAN.G1241.6, CAN.G485.5, CAN.G521.6, CAN.G68.2, CAN.G27.3, CAN.G397.61, CAN.G14.56, CAN.G644.46, CAN.G2569.1, CAN.G4329.1, CAN.G78.81, CAN.G126.95, CAN.G674.8, CAN.G1552.5, CAN.G1081.7, CAN.G1238.14, CAN.G134.71, CAN.G809.82

Identifier: 13.3
Parent bin: Cell cycle organisation
Child terms with annotated genes: Cell cycle organisation > mitosis and meiosis > chromatin condensation (11); Cell cycle organisation > mitosis and meiosis > chromosome segregation (30); Cell cycle organisation > mitosis and meiosis > metaphase to anaphase transition (13); Cell cycle organisation > mitosis and meiosis > sister chromatid separation (34); Cell cycle organisation > mitosis and meiosis > meiotic recombination (69)
